A KEGG organism pathway
Organism: Mauremys reevesii (Reeves's turtle) (Eukaryotes > Animals > Reptiles > Testudines)
Projected from a reference pathway through KEGG orthologs, so not all of it need apply to this organism.

Interactions and regulation (reference wiring, genes placed by orthology)
- Key: -> activation, -| inhibition, => induced expression, =| repressed expression, --- binding, -+- dissociation, ..> indirect effect, -/- lost interaction, ... state change.
- ATM -> CHEK2; TP53 (phosphorylation)
- CHEK2 -> TP53 (phosphorylation)
- TP53 -> MDM2
- TP53 => CDKN1A/120406125 [CDKN1A]; SFN; RPRM; GADD45A/GADD45B/GADD45G; GTSE1; FAS; PIDD1; 120397671 [TNFRSF10A_B]/120403085 [TNFRSF10A_B]; LOC120388365/LOC120388370; PMAIP1; TP53I3/EI24; SHISA5; PERP/LOC120401371; ZMAT3; SIAH1; IGFBP3; SERPINE1; ADGRB1; CD82; THBS1; SERPINB5; DDB2; RRM2B/RRM2; SESN3 group (SESN3, SESN1, SESN2, 120371516 [SESN1_3]); PTEN; TSC2; STEAP3; MDM2; COP1; RCHY1; CCNG1/CCNG2; PPM1D; TP73; SIVA1; AIFM2
- SFN -| the complex of CDK1 + CCNB1/CCNB2
- CDKN1A/120406125 [CDKN1A] -| the complex of CDK4/CDK6 + CCND1/CCND2/CCND3; the complex of CDK2 + CCNE1/CCNE2
- GADD45A/GADD45B/GADD45G -| the complex of CDK1 + CCNB1/CCNB2
- 120397671 [TNFRSF10A_B]/120403085 [TNFRSF10A_B] ..> CASP8/LOC120374760
- CASP8/LOC120374760 -> CASP3
- SIVA1 -| BCL2L1; BCL2
- BCL2 -| LOC120388365/LOC120388370
- BCL2L1 -| LOC120388365/LOC120388370
- SIAH1 ..> 120374627 [CYC]/120398714 [CYC]
- 120374627 [CYC]/120398714 [CYC] -> CASP9
- CASP9 -> CASP3
- IGFBP3 -| IGF1
- ATR -> CHEK1; TP53 (phosphorylation)
- CHEK1 -> TP53 (phosphorylation)
- BID ..> 120374627 [CYC]/120398714 [CYC]
- APAF1 -> CASP9
- MDM4 -> MDM2
- MDM4 -| TP53
- PPP1R13L -| TP53

Genes
- PTEN (120409479): phosphatidylinositol 3,4,5-trisphosphate 3-phosphatase and dual-specificity protein phosphatase PTEN [K01110; EC 3.1.3.16, 3.1.3.48, 3.1.3.67]
- APAF1 (120374768): apoptotic protease-activating factor 1 isoform X1 [K02084]
- CDK1 (120369453): cyclin-dependent kinase 1 [K02087; EC 2.7.11.22, 2.7.11.23]
- CDK4 (120391006): cyclin-dependent kinase 4 isoform X1 [K02089; EC 2.7.11.22]
- CDK6 (120397025): cyclin-dependent kinase 6 [K02091; EC 2.7.11.22]
- LOC120388365 (120388365): apoptosis regulator BAX-like isoform X1 [K02159]
- LOC120388370 (120388370): apoptosis regulator BAX-like isoform X1 [K02159]
- BCL2 (120398465): apoptosis regulator Bcl-2 isoform X1 [K02161]
- CASP3 (120406161): caspase-3 [K02187; EC 3.4.22.56]
- CDK2 (120391267): cyclin-dependent kinase 2 isoform X1 [K02206; EC 2.7.11.22]
- CHEK1 (120375393): serine/threonine-protein kinase Chk1 isoform X1 [K02216; EC 2.7.11.1]
- SERPINE1 (120381365): plasminogen activator inhibitor 1 [K03982]
- FAS (120368627): tumor necrosis factor receptor superfamily member 6 isoform X1 [K04390]
- CASP8 (120374759): caspase-8 isoform X1 [K04398; EC 3.4.22.61]
- LOC120374760 (120374760): caspase 8 [K04398; EC 3.4.22.61]
- CASP9 (120387756): caspase-9 [K04399; EC 3.4.22.62]
- GADD45A (120370396): growth arrest and DNA damage-inducible protein GADD45 alpha [K04402]
- GADD45B (120391837): growth arrest and DNA damage-inducible protein GADD45 beta isoform X1 [K04402]
- GADD45G (120408769): growth arrest and DNA damage-inducible protein GADD45 gamma [K04402]
- TP53 (120381866): cellular tumor antigen p53 isoform X1 [K04451]
- CCND1 (120403684): G1/S-specific cyclin-D1 isoform X1 [K04503]
- SIAH1 (120384735): E3 ubiquitin-protein ligase SIAH1 isoform X1 [K04506; EC 2.3.2.27]
- BCL2L1 (120380635): bcl-2-like protein 1 [K04570]
- ADGRB1 (120398135): adhesion G protein-coupled receptor B1 [K04596]
- 120397671: tumor necrosis factor receptor superfamily member 10A-like isoform X1 [K04722]
- 120403085: tumor necrosis factor receptor superfamily member 6-like [K04722]
- BID (120408780): BH3-interacting domain death agonist isoform X1 [K04726]
- ATM (120398929): serine-protein kinase ATM isoform X1 [K04728; EC 2.7.11.1]
- IGF1 (120372555): insulin-like growth factor I [K05459]
- CCNB1 (120407688): G2/mitotic-specific cyclin-B1 [K05868]
- CD82 (120404556): CD82 antigen [K06509]
- CDKN1A (120403691): cyclin-dependent kinase inhibitor 1A [K06625]
- 120406125: cyclin-dependent kinase inhibitor 1A [K06625]
- CCNE1 (120384179): G1/S-specific cyclin-E1 [K06626]
- CCNE2 (120396895): G1/S-specific cyclin-E1 [K06626]
- ATR (120371458): serine/threonine-protein kinase ATR isoform X1 [K06640; EC 2.7.11.1]
- CHEK2 (120386116): serine/threonine-protein kinase Chk2 isoform X1 [K06641; EC 2.7.11.1]
- MDM2 (120383248): E3 ubiquitin-protein ligase Mdm2 isoform X1 [K06643; EC 2.3.2.27]
- SFN (120389046): 14-3-3 protein sigma [K06644]
- TSC2 (120373814): tuberin isoform X1 [K07207]
- 120374627: cytochrome c [K08738]
- 120398714: cytochrome c [K08738]
- MDM4 (120404346): protein Mdm4 isoform X1 [K10127]
- RPRM (120375209): reprimo, TP53-dependent G2 arrest mediator candidate [K10128]
- GTSE1 (120391678): G-2 and S-phase expressed protein 1 [K10129]
- PIDD1 (120402898): p53-induced death domain-containing protein 1 [K10130]
- PMAIP1 (120408423): phorbol-12-myristate-13-acetate-induced protein 1 [K10131]
- TP53I3 (120402196): NADPH:quinone reductase [K10133; EC 1.6.5.5]
- EI24 (120375515): etoposide-induced 2.4 mRNA [K10134]
- SHISA5 (120409528): protein shisa-5 [K10135]
- PERP (120400060): TP53 apoptosis effector [K10136]
- LOC120401371 (120401371): TP53 apoptosis effector [K10136]
- ZMAT3 (120372627): zinc finger, matrin type 3 [K10137]
- IGFBP3 (120399123): insulin-like growth factor-binding protein 3 [K10138]
- SERPINB5 (120398132): serpin B5 [K10139]
- DDB2 (120403276): DNA damage-binding protein 2 isoform X1 [K10140]
- SESN3 (120369011): sestrin 1/3 [K10141]
- 120371516: sestrin 1/3 [K10141]
- SESN1 (120401319): sestrin 1/3 [K10141]
- STEAP3 (120374532): metalloreductase STEAP3 isoform X1 [K10142; EC 1.16.1.-]
- COP1 (120370564): E3 ubiquitin-protein ligase COP1 isoform X1 [K10143; EC 2.3.2.27]
- RCHY1 (120405957): RING finger and CHY zinc finger domain-containing protein 1 isoform X1 [K10144; EC 2.3.2.27]
- CCNG1 (120369942): cyclin G1 [K10145]
- CCNG2 (120407009): cyclin G2 [K10146]
- PPM1D (120387268): protein phosphatase 1D [K10147; EC 3.1.3.16]
- TP73 (120387968): tumor protein p73 isoform X1 [K10148]
- CCND2 (120383598): G1/S-specific cyclin-D2 [K10151]
- CCND3 (120405147): G1/S-specific cyclin-D3 [K10152]
- RRM2B (120398588): ribonucleoside-diphosphate reductase subunit M2 B isoform X1 [K10808; EC 1.17.4.1]
- RRM2 (120399984): ribonucleoside-diphosphate reductase subunit M2 [K10808; EC 1.17.4.1]
- THBS1 (120402916): thrombospondin-1 [K16857]
- GORAB (120370981): RAB6-interacting golgin isoform X1 [K19748]
- SESN2 (120389245): sestrin 2 [K20394]
- CCNB2 (120374157): G2/mitotic-specific cyclin-B2 [K21770]
- SIVA1 (120403044): apoptosis regulatory protein Siva [K22744]
- AIFM2 (120409179): apoptosis-inducing factor 2 [K22745]
- PPP1R13L (120388084): RelA-associated inhibitor [K27356]

This pathway is p53 signaling pathway - Mauremys reevesii (Reeves's turtle).
KEGG pathway mrv04115
Class: Cellular Processes > Cell growth and death
